Non-phosphorylated Entner-Doudoroff pathway in Winkia neuii UMB0125

Genome GCF_002860645.2 (Actinomycetota); 5 of 11 orthologous groups present.

- Gdh, Glucose 1-dehydrogenase (COG1063; EC 1.1.1.47): CYJ20_RS09465 (WP_004808218.1, 346 aa)
- GntK, Gluconate kinase (COG3265; EC 2.7.1.12): CYJ20_RS02650 (WP_004805785.1, 170 aa)
- GntF, Gluconate kinase (COG1070; EC 2.7.1.12): CYJ20_RS09535 (WP_004808187.1, 468 aa)
- Gad, Gluconate dehydratase (COG4948; EC 4.2.1.39): CYJ20_RS08255 (WP_004807342.1, 327 aa)
- GarK, Glycerate 2-kinase (COG1929; EC 2.7.1.165): CYJ20_RS01755 (WP_004806477.1, 372 aa), CYJ20_RS04865 (WP_048707299.1, 338 aa)
Not found in this genome: Gld (COG2303), Gnl (COG3386), CutA (COG1529), CutB (COG1319), CutC (COG2080), GckA (COG2379)
